A KEGG organism pathway
Organism: Stomoxys calcitrans (stable fly) (Eukaryotes > Animals > Insects > Diptera)
Projected from a reference pathway through KEGG orthologs, so not all of it need apply to this organism.
Only part of this genome's gene assignments is listed here.

Interactions and regulation (reference wiring, genes placed by orthology)
* dpp activates tkv/sax.
* tkv/sax activates Mad by phosphorylation.
* tkv/sax binds wit.
* sog inhibits dpp/gbb.
* dpp/gbb activates wit.
* Mad activates Med.
* The complex of Med + Mad induces expression of emc.
* rl inhibits Mad and Smox.
* Smox activates Med.
* MAN1 inhibits Mad and Smox.
* babo activates Smox by phosphorylation.
* Dad inhibits Smox and Mad.
* Dad binds Smurf.
* Smurf inhibits babo.
* Sara dissociates from Smox.
* The complex of Med + Smox activates the complex of Dp + E2f2 + 106084546 [RBL1].
* The complex of Dp + E2f2 + 106084546 [RBL1] represses expression of Myc.
* The complex of SkpA + Cul1 + Roc1a inhibits Smox.
* The complex of Smr + HDAC1 + Sin3A inhibits Med.
* 106086154 [TGIF1] inhibits Smox.
* sax activates Smox by phosphorylation.
* Rho1/106094239 [RHOA] activates 106087157 [ROCK1].
* mts/Pp2A-29B/106092193 [PPP2R1] activates S6k by dephosphorylation.

Genes
* SkpA (106085712): S-phase kinase-associated protein 1 [K03094]
* Cul1 (106094257): cullin homolog 1 [K03347]
* Pp2A-29B (106083924): serine/threonine-protein phosphatase PP2A 65 kDa regulatory subunit [K03456]
* 106092193: serine/threonine-protein phosphatase PP2A 65 kDa regulatory subunit-like isoform X1 [K03456]
* Roc1a (106096045): RING-box protein 1A [K03868; EC 2.3.2.32]
* rl (106081155): mitogen-activated protein kinase ERK-A [K04371; EC 2.7.11.24]
* Myc (106088374): myc protein [K04377]
* mts (106086426): serine/threonine-protein phosphatase PP2A [K04382; EC 3.1.3.16]
* nej (106081987): histone acetyltransferase p300 isoform X1 [K04498; EC 2.3.1.48]
* Med (106088154): mothers against decapentaplegic homolog 4 isoform X1 [K04501]
* Rho1 (106087470): ras-like GTP-binding protein Rho1 isoform X1 [K04513]
* 106094239: rho-related GTP-binding protein RhoC-like [K04513]
* 106087157: Rho-associated protein kinase 1 [K04514; EC 2.7.11.39]
* Smr (106091683): nuclear receptor co-repressor 1 [K04650]
* sog (106088778): chordin [K04657]
* dpp (106088715): bone morphogenetic protein 4 [K04662]
* wit (106084456): bone morphogenetic protein receptor type-2 [K04671; EC 2.7.11.30]
* babo (106093709): TGF-beta receptor type-1 [K04674; EC 2.7.11.30]
* sax (106091881): activin receptor type-1 [K04675; EC 2.7.11.30]
* Mad (106081273): mothers against decapentaplegic homolog 1 [K04676]
* Dad (106082185): mothers against decapentaplegic homolog 6 [K04677]
* Smurf (106096298): E3 ubiquitin-protein ligase Smurf1 [K04678; EC 2.3.2.26]
* Sara (106096113): MAD, mothers against decapentaplegic interacting protein [K04679]
* 106084546: retinoblastoma-like protein 1 [K04681]
* E2f2 (106081750): transcription factor E2F4/5 [K04682]
* Dp (106090613): transcription factor Dp-1 [K04683]
* S6k (106090153): ribosomal protein S6 kinase beta-1 [K04688; EC 2.7.11.1]
* HDAC1 (106094705): histone deacetylase 1/2 [K06067; EC 3.5.1.98]
* Sin3A (106096081): paired amphipathic helix protein Sin3a [K11644]
* tkv (106089634): bone morphogenetic protein receptor type-1B [K13578; EC 2.7.11.30]
* put (106092571): activin receptor type-2B [K13596; EC 2.7.11.30]
* gbb (106084316): bone morphogenetic protein 7 [K16621]
* emc (106088870): DNA-binding protein inhibitor ID, other [K17696]
* 106086154: homeobox protein TGIF1 [K19383]
* MAN1 (106091444): inner nuclear membrane protein Man1 [K19410]
* Smox (106087444): mothers against decapentaplegic homolog 3 [K23605]

This pathway is TGF-beta signaling pathway - Stomoxys calcitrans (stable fly).
KEGG pathway scac04350
Class: Environmental Information Processing > Signal transduction
